XMP biosynthesis via de novo pathway in Harpegnathos saltator

Class: Purine metabolism. Proteins placed by automatic annotation (unreviewed entries).

Sub-pathway: XMP from IMP
Step 1 of 1: IMP dehydrogenase (EC 1.1.1.205). Genes: EAI_10308 (E2BHJ7)
  IMP + NAD(+) + H2O = XMP + NADH + H(+) [RHEA:11708]
